ecModel_batch_curated (Yeast-Species-GEMs, ec_Tetrapisispora_phaffii_GEM): Autophagy - yeast
Organism: Tetrapisispora phaffii
36 reactions and 14 genes.

reaction | equation | compartment | EC | gene rule | PMID
r_0993: serine palmitotransferase | L-serine + palmitoyl-CoA => 3-ketosphinganine + carbon dioxide + coenzyme A | endoplasmic reticulum | 2.3.1.50 | (G8C0H1_TETPH and G8BRY6_TETPH and G8BNZ7_TETPH) or (G8BRY6_TETPH and G8BNZ7_TETPH) | -
r_3120: PI 3-P phosphatase (1-16:0, 2-16:1), cytoplasm | H2O + 1-phosphatidyl-1D-myo-inositol 3-phosphate (1-16:0, 2-16:1) => phosphate + 1-phosphatidyl-1D-myo-inositol (1-16:0, 2-16:1) | cytoplasm | 3.1.3.-, 3.1.3.36, 3.1.3.64 | G8BPN7_TETPH or G8BV77_TETPH or G8BY17_TETPH or G8BZV2_TETPH | -
r_3121: PI 3-P phosphatase (1-16:1, 2-16:1), cytoplasm | H2O + 1-phosphatidyl-1D-myo-inositol 3-phosphate (1-16:1, 2-16:1) => phosphate + 1-phosphatidyl-1D-myo-inositol (1-16:1, 2-16:1) | cytoplasm | 3.1.3.-, 3.1.3.36, 3.1.3.64 | G8BPN7_TETPH or G8BV77_TETPH or G8BY17_TETPH or G8BZV2_TETPH | -
r_3122: PI 3-P phosphatase (1-18:0, 2-16:1), cytoplasm | H2O + 1-phosphatidyl-1D-myo-inositol 3-phosphate (1-18:0, 2-16:1) => phosphate + 1-phosphatidyl-1D-myo-inositol (1-18:0, 2-16:1) | cytoplasm | 3.1.3.-, 3.1.3.36, 3.1.3.64 | G8BPN7_TETPH or G8BV77_TETPH or G8BY17_TETPH or G8BZV2_TETPH | -
r_3123: PI 3-P phosphatase (1-18:1, 2-16:1), cytoplasm | H2O + 1-phosphatidyl-1D-myo-inositol 3-phosphate (1-18:1, 2-16:1) => phosphate + 1-phosphatidyl-1D-myo-inositol (1-18:1, 2-16:1) | cytoplasm | 3.1.3.-, 3.1.3.36, 3.1.3.64 | G8BPN7_TETPH or G8BV77_TETPH or G8BY17_TETPH or G8BZV2_TETPH | -
r_3124: PI 3-P phosphatase (1-16:0, 2-18:1), cytoplasm | H2O + 1-phosphatidyl-1D-myo-inositol 3-phosphate (1-16:0, 2-18:1) => phosphate + 1-phosphatidyl-1D-myo-inositol (1-16:0, 2-18:1) | cytoplasm | 3.1.3.-, 3.1.3.36, 3.1.3.64 | G8BPN7_TETPH or G8BV77_TETPH or G8BY17_TETPH or G8BZV2_TETPH | -
r_3125: PI 3-P phosphatase (1-16:1, 2-18:1), cytoplasm | H2O + 1-phosphatidyl-1D-myo-inositol 3-phosphate (1-16:1, 2-18:1) => phosphate + 1-phosphatidyl-1D-myo-inositol (1-16:1, 2-18:1) | cytoplasm | 3.1.3.-, 3.1.3.36, 3.1.3.64 | G8BPN7_TETPH or G8BV77_TETPH or G8BY17_TETPH or G8BZV2_TETPH | -
r_3126: PI 3-P phosphatase (1-18:0, 2-18:1), cytoplasm | H2O + 1-phosphatidyl-1D-myo-inositol 3-phosphate (1-18:0, 2-18:1) => phosphate + 1-phosphatidyl-1D-myo-inositol (1-18:0, 2-18:1) | cytoplasm | 3.1.3.-, 3.1.3.36, 3.1.3.64 | G8BPN7_TETPH or G8BV77_TETPH or G8BY17_TETPH or G8BZV2_TETPH | -
r_3127: PI 3-P phosphatase (1-18:1, 2-18:1), cytoplasm | H2O + 1-phosphatidyl-1D-myo-inositol 3-phosphate (1-18:1, 2-18:1) => phosphate + 1-phosphatidyl-1D-myo-inositol (1-18:1, 2-18:1) | cytoplasm | 3.1.3.-, 3.1.3.36, 3.1.3.64 | G8BPN7_TETPH or G8BV77_TETPH or G8BY17_TETPH or G8BZV2_TETPH | -
r_1188: L-aspartate transport | H+ [vacuole] + L-asparagine [vacuole] => H+ [cytoplasm] + L-asparagine [cytoplasm] | several | - | G8BPN9_TETPH or G8BPJ5_TETPH | -
r_1198: L-glutamine transport | H+ [vacuole] + L-glutamine [vacuole] => H+ [cytoplasm] + L-glutamine [cytoplasm] | several | - | G8BPN9_TETPH or G8BPJ5_TETPH | -
r_0074No1: 4PP-IP5 pyrophosphorylation to 4,5-PP2-IP4 (No1) | 4-diphospho-1D-myo-inositol pentakisphosphate + ATP + 2 H+ + 7.8468e-07 prot_G8BNL0 => 4,5-bis(diphospho)-1D-myo-inositol tetrakisphosphate + ADP + H2O | cytoplasm | - | G8BNL0_TETPH | -
r_0083No1: 5-diphosphoinositol-1,2,3,4,6-pentakisphosphate synthase (No1) | ATP + H+ + myo-inositol hexakisphosphate + 7.8468e-07 prot_G8BNL0 => 5-diphospho-1D-myo-inositol pentakisphosphate + ADP | cytoplasm | - | G8BNL0_TETPH | -
r_0093No1: 6PP-IP5 pyrophosphorylation to 5,6-PP2-IP4 (No1) | 6-diphospho-1D-myo-inositol pentakisphosphate + ATP + 2 H+ + 7.8468e-07 prot_G8BNL0 => 5,6-bis(diphospho)-1D-myo-inositol tetrakisphosphate + ADP + H2O | cytoplasm | - | G8BNL0_TETPH | -
r_0358No1: diphosphoinositol-1,3,4,6-tetrakisphosphate synthase (No1) | ATP + 5 H+ + myo-inositol 1,3,4,5,6-pentakisphosphate + 2 phosphate + 7.8468e-07 prot_G8BNL0 => 5,6-bis(diphospho)-1D-myo-inositol tetrakisphosphate + ADP + 2 H2O | cytoplasm | - | G8BNL0_TETPH | -
r_0574No1: inositol-1,4,5-triphosphate 6-kinase, nucleus (No1) | 1D-myo-inositol 1,4,5-trisphosphate [nucleus] + ATP [nucleus] + H+ [nucleus] + 7.8468e-07 prot_G8BRM4 [cytoplasm] => 1D-myo-inositol 1,4,5,6-tetrakisphosphate [nucleus] + ADP [nucleus] | several | - | G8BRM4_TETPH | -
r_0573No1: inositol-1,4,5,6- tetrakisphosphate 3-kinase, nucleus (No1) | 1D-myo-inositol 1,4,5,6-tetrakisphosphate [nucleus] + ATP [nucleus] + H+ [nucleus] + 7.8468e-07 prot_G8BRM4 [cytoplasm] => ADP [nucleus] + myo-inositol 1,3,4,5,6-pentakisphosphate [nucleus] | several | - | G8BRM4_TETPH | -
r_0575No1: inositol-1,4,5-trisphosphate 3-kinase, nucleus (No1) | 1D-myo-inositol 1,4,5-trisphosphate [nucleus] + ATP [nucleus] + H+ [nucleus] + 7.8468e-07 prot_G8BRM4 [cytoplasm] => 1D-myo-inositol 1,3,4,5-tetrakisphosphate [nucleus] + ADP [nucleus] | several | - | G8BRM4_TETPH | -
r_0572No1: inositol-1,3,4,5-triphosphate 6-kinase, nucleus (No1) | 1D-myo-inositol 1,3,4,5-tetrakisphosphate [nucleus] + ATP [nucleus] + H+ [nucleus] + 7.8468e-07 prot_G8BRM4 [cytoplasm] => ADP [nucleus] + myo-inositol 1,3,4,5,6-pentakisphosphate [nucleus] | several | - | G8BRM4_TETPH | -
r_2852No1: phosphatidylinositol 3-kinase (1-16:0, 2-16:1), vacuolar membrane (No1) | 1-phosphatidyl-1D-myo-inositol (1-16:0, 2-16:1) [vacuolar membrane] + ATP [vacuolar membrane] + 0.00035088 prot_G8BNG8 [cytoplasm] + 0.00035088 prot_G8BRK8 [cytoplasm] => H+ [vacuolar membrane] + ADP [vacuolar membrane] + 1-phosphatidyl-1D-myo-inositol 3-phosphate (1-16:0, 2-16:1) [vacuolar membrane] | several | - | G8BNG8_TETPH and G8BRK8_TETPH | -
r_2853No1: phosphatidylinositol 3-kinase (1-16:1, 2-16:1), vacuolar membrane (No1) | ATP [vacuolar membrane] + 1-phosphatidyl-1D-myo-inositol (1-16:1, 2-16:1) [vacuolar membrane] + 0.00035088 prot_G8BNG8 [cytoplasm] + 0.00035088 prot_G8BRK8 [cytoplasm] => H+ [vacuolar membrane] + ADP [vacuolar membrane] + 1-phosphatidyl-1D-myo-inositol 3-phosphate (1-16:1, 2-16:1) [vacuolar membrane] | several | - | G8BNG8_TETPH and G8BRK8_TETPH | -
r_2854No1: phosphatidylinositol 3-kinase (1-18:0, 2-16:1), vacuolar membrane (No1) | ATP [vacuolar membrane] + 1-phosphatidyl-1D-myo-inositol (1-18:0, 2-16:1) [vacuolar membrane] + 0.00035088 prot_G8BNG8 [cytoplasm] + 0.00035088 prot_G8BRK8 [cytoplasm] => H+ [vacuolar membrane] + ADP [vacuolar membrane] + 1-phosphatidyl-1D-myo-inositol 3-phosphate (1-18:0, 2-16:1) [vacuolar membrane] | several | - | G8BNG8_TETPH and G8BRK8_TETPH | -
r_2855No1: phosphatidylinositol 3-kinase (1-18:1, 2-16:1), vacuolar membrane (No1) | ATP [vacuolar membrane] + 1-phosphatidyl-1D-myo-inositol (1-18:1, 2-16:1) [vacuolar membrane] + 0.00035088 prot_G8BNG8 [cytoplasm] + 0.00035088 prot_G8BRK8 [cytoplasm] => H+ [vacuolar membrane] + ADP [vacuolar membrane] + 1-phosphatidyl-1D-myo-inositol 3-phosphate (1-18:1, 2-16:1) [vacuolar membrane] | several | - | G8BNG8_TETPH and G8BRK8_TETPH | -
r_2856No1: phosphatidylinositol 3-kinase (1-16:0, 2-18:1), vacuolar membrane (No1) | ATP [vacuolar membrane] + 1-phosphatidyl-1D-myo-inositol (1-16:0, 2-18:1) [vacuolar membrane] + 0.00035088 prot_G8BNG8 [cytoplasm] + 0.00035088 prot_G8BRK8 [cytoplasm] => H+ [vacuolar membrane] + ADP [vacuolar membrane] + 1-phosphatidyl-1D-myo-inositol 3-phosphate (1-16:0, 2-18:1) [vacuolar membrane] | several | - | G8BNG8_TETPH and G8BRK8_TETPH | -
r_2857No1: phosphatidylinositol 3-kinase (1-16:1, 2-18:1), vacuolar membrane (No1) | ATP [vacuolar membrane] + 1-phosphatidyl-1D-myo-inositol (1-16:1, 2-18:1) [vacuolar membrane] + 0.00035088 prot_G8BNG8 [cytoplasm] + 0.00035088 prot_G8BRK8 [cytoplasm] => H+ [vacuolar membrane] + ADP [vacuolar membrane] + 1-phosphatidyl-1D-myo-inositol 3-phosphate (1-16:1, 2-18:1) [vacuolar membrane] | several | - | G8BNG8_TETPH and G8BRK8_TETPH | -
r_2858No1: phosphatidylinositol 3-kinase (1-18:0, 2-18:1), vacuolar membrane (No1) | ATP [vacuolar membrane] + 1-phosphatidyl-1D-myo-inositol (1-18:0, 2-18:1) [vacuolar membrane] + 0.00035088 prot_G8BNG8 [cytoplasm] + 0.00035088 prot_G8BRK8 [cytoplasm] => H+ [vacuolar membrane] + ADP [vacuolar membrane] + 1-phosphatidyl-1D-myo-inositol 3-phosphate (1-18:0, 2-18:1) [vacuolar membrane] | several | - | G8BNG8_TETPH and G8BRK8_TETPH | -
r_2859No1: phosphatidylinositol 3-kinase (1-18:1, 2-18:1), vacuolar membrane (No1) | ATP [vacuolar membrane] + 1-phosphatidyl-1D-myo-inositol (1-18:1, 2-18:1) [vacuolar membrane] + 0.00035088 prot_G8BNG8 [cytoplasm] + 0.00035088 prot_G8BRK8 [cytoplasm] => H+ [vacuolar membrane] + ADP [vacuolar membrane] + 1-phosphatidyl-1D-myo-inositol 3-phosphate (1-18:1, 2-18:1) [vacuolar membrane] | several | - | G8BNG8_TETPH and G8BRK8_TETPH | -
r_1202: L-isoleucine transport | L-isoleucine [vacuole] => L-isoleucine [cytoplasm] | several | - | G8BQ72_TETPH | -
r_1202_REV: L-isoleucine transport (reversible) | L-isoleucine [cytoplasm] => L-isoleucine [vacuole] | several | - | G8BQ72_TETPH | -
r_1204: L-isoleucine transport | H+ [vacuole] + L-isoleucine [vacuole] => H+ [cytoplasm] + L-isoleucine [cytoplasm] | several | - | G8BPN9_TETPH or G8BPJ5_TETPH | -
r_1208: L-leucine transport, vacuoluar | L-leucine [vacuole] => L-leucine [cytoplasm] | several | - | G8BQ72_TETPH | -
r_1208_REV: L-leucine transport, vacuoluar (reversible) | L-leucine [cytoplasm] => L-leucine [vacuole] | several | - | G8BQ72_TETPH | -
r_1210: L-leucine transport, vacuoluar | H+ [vacuole] + L-leucine [vacuole] => H+ [cytoplasm] + L-leucine [cytoplasm] | several | - | G8BPN9_TETPH or G8BPJ5_TETPH | -
r_1220: L-tyrosine transport | L-tyrosine [vacuole] => L-tyrosine [cytoplasm] | several | - | G8BQ72_TETPH | -
r_1220_REV: L-tyrosine transport (reversible) | L-tyrosine [cytoplasm] => L-tyrosine [vacuole] | several | - | G8BQ72_TETPH | -
r_1222: L-tyrosine transport | H+ [vacuole] + L-tyrosine [vacuole] => H+ [cytoplasm] + L-tyrosine [cytoplasm] | several | - | G8BPN9_TETPH or G8BPJ5_TETPH | -